Organism: Gluconacetobacter diazotrophicus PA1 5. Proteins placed by automatic annotation (unreviewed entries).

Sub-pathway: dUMP from dCTP (dUTP route)
Step 1 of 2: dCTP deaminase (EC 3.5.4.13). Genes: dcd (GDI1443, A9HFN2)
  dCTP + H2O + H(+) = dUTP + NH4(+) [RHEA:22680]
Step 2 of 2: dUTP diphosphatase (EC 3.6.1.23). Genes: coaBC (GDI1767, A9HI24)
  dUTP + H2O = dUMP + diphosphate + H(+) [RHEA:10248]

Pathway: dUMP biosynthesis (pyrimidine metabolism) in Gluconacetobacter diazotrophicus PA1 5.
